MapMan bin: RNA processing > RNA 3'-end processing > mRNA polyadenylation > poly(A) RNA polymerase activity > poly(A) RNA polymerase regulatory protein
Species: Zea mays
Database: MapMan bin assignment (PLAZA 5.0)
Identifier: 16.3.1.1.2
Parent bin: RNA processing > RNA 3'-end processing > mRNA polyadenylation > poly(A) RNA polymerase activity

Genes assigned to this bin (6):
- Zm00001eb026820
- LOC100285979 (polyadenylate-binding protein 2)
- LOC100282115 (polyadenylate-binding protein 2)
- LOC100283584 (polyadenylate-binding protein 2)
- LOC100194063 (uncharacterized LOC100194063)
- LOC103628586 (polyadenylate-binding protein 2)
